Purine and Pyrimidine Biosynthesis in Pseudomonas hussainii JCM 19513
Subsystem of EMBL GEMs Pseudomonas hussainii JCM 19513, a genome-scale metabolic model of Pseudomonas hussainii JCM 19513. It holds 21 reactions and 25 genes.
The model file names no subsystems; reactions are grouped by the subsystem or pathway that their identifiers have in BiGG, VMH, KEGG or MetaCyc, so a group may be only a fragment of its pathway.

1. Adenylosuccinate synthase (ADSS), EC 6.3.4.4
   L-Aspartate + GTP + IMP => N6-(1,2-Dicarboxyethyl)-AMP + GDP + 2 H+ + Phosphate  (cytosol)
   Genes: WP_071872980.1

2. Adenylsuccinate lyase (ADSL1r), EC 4.3.2.2
   N6-(1,2-Dicarboxyethyl)-AMP <=> AMP + Fumarate  (cytosol)
   Genes: WP_074869721.1

3. Adenylosuccinate lyase (ADSL2r), EC 4.3.2.2
   (S)-2-[5-Amino-1-(5-phospho-D-ribosyl)imidazole-4-carboxamido]succinate <=> 5-Amino-1-(5-Phospho-D-ribosyl)imidazole-4-carboxamide + Fumarate  (cytosol)
   Genes: WP_074869721.1

4. Phosphoribosylaminoimidazolecarboxamide formyltransferase (AICART), EC 2.1.2.3
   10-Formyltetrahydrofolate + 5-Amino-1-(5-Phospho-D-ribosyl)imidazole-4-carboxamide <=> 5-Formamido-1-(5-phospho-D-ribosyl)imidazole-4-carboxamide + 5,6,7,8-Tetrahydrofolate  (cytosol)
   Genes: WP_074870270.1

5. IMP cyclohydrolase (IMPC), EC 3.5.4.10
   H2O + IMP <=> 5-Formamido-1-(5-phospho-D-ribosyl)imidazole-4-carboxamide  (cytosol)
   Genes: WP_074870270.1

6. Phosphoribosylglycinamide formyltransferase (GARFT), EC 2.1.2.2
   10-Formyltetrahydrofolate + N1-(5-Phospho-D-ribosyl)glycinamide <=> N2-Formyl-N1-(5-phospho-D-ribosyl)glycinamide + H+ + 5,6,7,8-Tetrahydrofolate  (cytosol)
   Genes: WP_074868638.1

7. Phosphoribosylformylglycinamidine synthase (PRFGS), EC 6.3.5.3
   ATP + N2-Formyl-N1-(5-phospho-D-ribosyl)glycinamide + L-Glutamine + H2O => ADP + 2-(Formamido)-N1-(5-phospho-D-ribosyl)acetamidine + L-Glutamate + H+ + Phosphate  (cytosol)
   Genes: WP_071870544.1 or WP_074866383.1

8. Phosphoribosylaminoimidazole synthase (PRAIS), EC 6.3.3.1
   ATP + 2-(Formamido)-N1-(5-phospho-D-ribosyl)acetamidine => ADP + 5-amino-1-(5-phospho-D-ribosyl)imidazole + 2 H+ + Phosphate  (cytosol)
   Genes: WP_074868639.1

9. Aspartate carbamoyltransferase (ASPCT), EC 2.1.3.2
   L-Aspartate + Carbamoyl phosphate => N-Carbamoyl-L-aspartate + H+ + Phosphate  (cytosol)
   Genes: WP_074865433.1

10. Dihydroorotase (DHORTS), EC 3.5.2.3
   (S)-Dihydroorotate + H2O <=> N-Carbamoyl-L-aspartate + H+  (cytosol)
   Genes: WP_074864202.1 or WP_074865436.1 or WP_074865703.1 or WP_074867854.1

11. CTP synthase (glutamine) (CTPS2), EC 6.3.4.2
   ATP + L-Glutamine + H2O + UTP => ADP + CTP + L-Glutamate + 2 H+ + Phosphate  (cytosol)
   Genes: WP_071873245.1 or WP_074865734.1

12. Dihydoorotic acid dehydrogenase  irreversible (DHORDi), EC 1.3.99.11
   (S)-Dihydroorotate + O2 => Hydrogen peroxide + Orotate  (cytosol)
   Genes: WP_074864797.1

13. Orotate phosphoribosyltransferase (ORPT), EC 2.4.2.10
   Orotidine 5'-phosphate + Diphosphate <=> Orotate + 5-Phospho-alpha-D-ribose 1-diphosphate  (cytosol)
   Genes: WP_071872250.1

14. Glutamine phosphoribosyldiphosphate amidotransferase (GLUPRT), EC 2.4.2.14
   L-Glutamine + H2O + 5-Phospho-alpha-D-ribose 1-diphosphate => L-Glutamate + Diphosphate + 5-Phospho-beta-D-ribosylamine  (cytosol)
   Genes: WP_071870482.1

15. Phosphoribosylglycinamide synthase (PRAGSr), EC 6.3.4.13
   ATP + Glycine + 5-Phospho-beta-D-ribosylamine <=> ADP + N1-(5-Phospho-D-ribosyl)glycinamide + H+ + Phosphate  (cytosol)
   Genes: WP_074870272.1

16. GAR transformylase-T (GART), EC 2.1.2.-
   ATP + Formate + N1-(5-Phospho-D-ribosyl)glycinamide => ADP + N2-Formyl-N1-(5-phospho-D-ribosyl)glycinamide + H+ + Phosphate  (cytosol)
   Genes: WP_074865835.1

17. IMP dehydrogenase (IMPD), EC 1.1.1.205
   H2O + IMP + NAD+ => H+ + NADH + Xanthosine 5'-phosphate  (cytosol)
   Genes: WP_074866398.1 or WP_074866864.1

18. GMP synthase (GMPS), EC 6.3.5.2
   ATP + Ammonium + Xanthosine 5'-phosphate => AMP + GMP + 2 H+ + Diphosphate  (cytosol)
   Genes: WP_074864933.1

19. GMP synthase (GMPS2), EC 6.3.5.2
   ATP + L-Glutamine + H2O + Xanthosine 5'-phosphate => AMP + L-Glutamate + GMP + 2 H+ + Diphosphate  (cytosol)
   Genes: WP_074864933.1 or WP_074866861.1

20. Orotidine-5'-phosphate decarboxylase (OMPDC), EC 4.1.1.23
   H+ + Orotidine 5'-phosphate => CO2 + UMP  (cytosol)
   Genes: WP_074866170.1

21. Phosphoribosylaminoimidazolesuccinocarboxamide synthase (PRASCSi), EC 6.3.2.6
   5-amino-1-(5-phospho-D-ribosyl)imidazole-4-carboxylate + L-Aspartate + ATP => (S)-2-[5-Amino-1-(5-phospho-D-ribosyl)imidazole-4-carboxamido]succinate + ADP + H+ + Phosphate  (cytosol)
   Genes: WP_074870475.1